Organism: Vannielia litorea. Proteins placed by automatic annotation (unreviewed entries).

Sub-pathway: FMN from riboflavin (ATP route)
Step 1 of 1: riboflavin kinase (EC 2.7.1.26); FAD synthase (EC 2.7.7.2). Genes: SAMN05444002_2737 (A0A1N6GSA3)
  riboflavin + ATP = FMN + ADP + H(+) [RHEA:14357]
  FMN + ATP + H(+) = FAD + diphosphate [RHEA:17237]

Pathway: FMN biosynthesis (cofactor biosynthesis) in Vannielia litorea.
